Organism: Homo sapiens

Predicted complexes listed under this subunit:
1. [this subunit], P2RX4 [hu.MAP3]
2. ARHGEF18, [this subunit], MAGEE2 [hu.MAP3]
3. FAM20B, PIGH, [this subunit], P2RX4 [hu.MAP]
4. FAM20B, [this subunit], P2RX4, CYBC1 [hu.MAP2]

Subunit: PLD6